Pathway: Ribosome - Pseudomonas pergaminensis
KEGG pathway ppeg03010
Organism: Pseudomonas pergaminensis (Prokaryotes > Bacteria > other Gammaproteobacteria > Pseudomonas)
Projected from a reference pathway through KEGG orthologs, so not all of it need apply to this organism.
Only part of this genome's gene assignments is listed here.
Class: Genetic Information Processing > Translation

## Genes
- rplA (KUA23_27025): large subunit ribosomal protein L1 [K02863]
- rplJ (KUA23_27020): large subunit ribosomal protein L10 [K02864]
- rplK (KUA23_27030): large subunit ribosomal protein L11 [K02867]
- rplN (KUA23_26925): large subunit ribosomal protein L14 [K02874]
- rplO (KUA23_26880): large subunit ribosomal protein L15 [K02876]
- rplP (KUA23_26940): large subunit ribosomal protein L16 [K02878]
- rplQ (KUA23_26845): large subunit ribosomal protein L17 [K02879]
- rplR (KUA23_26895): large subunit ribosomal protein L18 [K02881]
- rplB (KUA23_26960): large subunit ribosomal protein L2 [K02886]
- rplT (KUA23_20075): large subunit ribosomal protein L20 [K02887]
- rplU (KUA23_25235): large subunit ribosomal protein L21 [K02888]
- rplV (KUA23_26950): large subunit ribosomal protein L22 [K02890]
- rplW (KUA23_26965): large subunit ribosomal protein L23 [K02892]
- rplX (KUA23_26920): large subunit ribosomal protein L24 [K02895]
- rpmA (KUA23_25230): large subunit ribosomal protein L27 [K02899]
- rpmB (KUA23_29260): large subunit ribosomal protein L28 [K02902]
- rpmC (KUA23_26935): large subunit ribosomal protein L29 [K02904]
- rplC (KUA23_26975): large subunit ribosomal protein L3 [K02906]
- rpmD (KUA23_26885): large subunit ribosomal protein L30 [K02907]
- rpmE (KUA23_02060): 50S ribosomal protein L31 [K02909]
- rpmF (KUA23_22925): large subunit ribosomal protein L32 [K02911]
- rpmG (KUA23_29255): large subunit ribosomal protein L33 [K02913]
- rpmH (KUA23_30060): large subunit ribosomal protein L34 [K02914]
- rpmI (KUA23_20080): large subunit ribosomal protein L35 [K02916]
- rpmJ (KUA23_26870): large subunit ribosomal protein L36 [K02919]
- rplD (KUA23_26970): large subunit ribosomal protein L4 [K02926]
- rplE (KUA23_26915): large subunit ribosomal protein L5 [K02931]
- rplL (KUA23_27015): large subunit ribosomal protein L7/L12 [K02935]
- rplI (KUA23_02735): large subunit ribosomal protein L9 [K02939]
- rpsA (KUA23_08525): small subunit ribosomal protein S1 [K02945]
- rpsK (KUA23_26860): small subunit ribosomal protein S11 [K02948]
- rpsL (KUA23_27000): small subunit ribosomal protein S12 [K02950]
- rpsM (KUA23_26865): small subunit ribosomal protein S13 [K02952]
- rpsN (KUA23_26910): small subunit ribosomal protein S14 [K02954]
- rpsO (KUA23_25640): small subunit ribosomal protein S15 [K02956]
- rpsP (KUA23_24590): small subunit ribosomal protein S16 [K02959]
- rpsQ (KUA23_26930): small subunit ribosomal protein S17 [K02961]
- rpsR (KUA23_02725): small subunit ribosomal protein S18 [K02963]
- rpsS (KUA23_26955): small subunit ribosomal protein S19 [K02965]
- rpsB (KUA23_06430): small subunit ribosomal protein S2 [K02967]
- rpsT (KUA23_04045): small subunit ribosomal protein S20 [K02968]
- rpsU (KUA23_27335): small subunit ribosomal protein S21 [K02970]
- rpsC (KUA23_26945): small subunit ribosomal protein S3 [K02982]
- rpsD (KUA23_26855): small subunit ribosomal protein S4 [K02986]
- rpsE (KUA23_26890): small subunit ribosomal protein S5 [K02988]
- rpsF (KUA23_02720): small subunit ribosomal protein S6 [K02990]
- rpsG (KUA23_26995): small subunit ribosomal protein S7 [K02992]
- rpsH (KUA23_26905): small subunit ribosomal protein S8 [K02994]
- rpsI (KUA23_04455): small subunit ribosomal protein S9 [K02996]
